A KEGG organism pathway
Organism: Chelonoidis abingdonii (Abingdon island giant tortoise) (Eukaryotes > Animals > Reptiles > Testudines)
The steps and any description are KEGG's general ones. This genome's genes are matched to them by orthology.

[Reactions]
- beta-Carotene => Retinal. beta-Carotene + Oxygen <=> 2 Retinal (R00032, EC 1.13.11.63). Catalysed by beta-carotene 15,15'-dioxygenase: BCO1 (116819129).
- Retinal => Retinoate. Retinal + NAD+ + H2O <=> Retinoate + NADH + H+ (R02123, EC 1.2.1.36). Catalysed by retinal dehydrogenase: ALDH1A3 (116816661), ALDH1A2 (116821166), ALDH1A1 (116835367).
- Retinoate => all-trans-Retinoyl-beta-glucuronide. Retinoate + UDP-glucuronate <=> all-trans-Retinoyl-beta-glucuronide + UDP (R02902, EC 2.4.1.17). Catalysed by glucuronosyltransferase: 116822449, 116822451, 116822453, 116822454, 116834488.
- Retinoate => all-trans-18-Hydroxyretinoic acid. Retinoate + [Reduced NADPH---hemoprotein reductase] + Oxygen <=> all-trans-18-Hydroxyretinoic acid + [Oxidized NADPH---hemoprotein reductase] + H2O (R08390, EC 1.14.14.1, 1.14.14.-). Catalysed by cytochrome P450 family 2 subfamily B: 116833843; cytochrome P450 family 2 subfamily C: 116822417, 116822898; cytochrome P450 family 3 subfamily A: 116817552, 116817553, 116817555; cytochrome P450 family 26 subfamily A: CYP26A1 (116832424); cytochrome P450 family 26 subfamily B: CYP26B1 (116828685); cytochrome P450 family 26 subfamily C: CYP26C1 (116832425).
- Retinoate => all-trans-5,6-Epoxyretinoic acid. Retinoate + NADPH + H+ + Oxygen <=> all-trans-5,6-Epoxyretinoic acid + NADP+ + H2O (R08391, EC 1.14.14.1). Catalysed by cytochrome P450 family 2 subfamily B: 116833843; cytochrome P450 family 3 subfamily A: 116817552, 116817553, 116817555.
- Retinoate => all-trans-4-Hydroxyretinoic acid. Retinoate + [Reduced NADPH---hemoprotein reductase] + Oxygen <=> all-trans-4-Hydroxyretinoic acid + [Oxidized NADPH---hemoprotein reductase] + H2O (R08392, EC 1.14.14.1, 1.14.14.-). Catalysed by cytochrome P450 family 2 subfamily B: 116833843; cytochrome P450 family 2 subfamily C: 116822417, 116822898; cytochrome P450 family 2 subfamily W1: CYP2W1 (116832952); cytochrome P450 family 3 subfamily A: 116817552, 116817553, 116817555; cytochrome P450 family 26 subfamily A: CYP26A1; cytochrome P450 family 26 subfamily B: CYP26B1; cytochrome P450 family 26 subfamily C: CYP26C1.
- Retinal => Retinoate. Retinal + Oxygen + H2O <=> Retinoate + Hydrogen peroxide (R02125, EC 1.2.3.1). Catalysed by aldehyde oxidase: 116836083, 116836084.
- 11-cis-Retinal <=> 11-cis-Retinol. 11-cis-Retinol + NAD+ <=> 11-cis-Retinal + NADH + H+ (R03048, EC 1.1.1.315, 1.1.1.-). Catalysed by 11-cis-retinol dehydrogenase / 3alpha-hydroxysteroid dehydrogenase: RDH5 (116827762); retinol dehydrogenase 10: 116817384, RDH10 (116827324).
- 11-cis-Retinol => 11-cis-Retinyl palmitate. Palmitoyl-CoA + 11-cis-Retinol <=> CoA + 11-cis-Retinyl palmitate (R08381, EC 2.3.1.76). Catalysed by diacylglycerol O-acyltransferase 1: 116827482, DGAT1 (116828232).
- 11-cis-Retinol => 11-cis-Retinyl palmitate. Palmitoylphosphatidylcholine + 11-cis-Retinol <=> 11-cis-Retinyl palmitate + 2-Acyl-sn-glycero-3-phosphocholine (R08389, EC 2.3.1.135). Catalysed by phosphatidylcholine-retinol O-acyltransferase: LRAT (116824081).
- 11-cis-Retinal <=> 11-cis-Retinol. 11-cis-Retinol + NADP+ <=> 11-cis-Retinal + NADPH + H+ (R08380, EC 1.1.1.-). Catalysed by retinol dehydrogenase 10: 116817384, RDH10.
- 9-cis-Retinol <=> 9-cis-Retinal. 9-cis-Retinol + NAD+ <=> 9-cis-Retinal + NADH + H+ (R08382, EC 1.1.1.315). Catalysed by 11-cis-retinol dehydrogenase / 3alpha-hydroxysteroid dehydrogenase: RDH5.
- 9-cis-Retinal => 9-cis-Retinoic acid. 9-cis-Retinal + Oxygen + H2O <=> 9-cis-Retinoic acid + Hydrogen peroxide (R08384, EC 1.2.3.1). Catalysed by aldehyde oxidase: 116836083, 116836084.
- 9-cis-Retinal => 9-cis-Retinoic acid. 9-cis-Retinal + NAD+ + H2O <=> 9-cis-Retinoic acid + NADH + H+ (R08385, EC 1.2.1.36). Catalysed by retinal dehydrogenase: ALDH1A3, ALDH1A2, ALDH1A1.
- 9-cis-Retinol <=> 9-cis-Retinal. 9-cis-Retinol + NADP+ <=> 9-cis-Retinal + NADPH + H+ (R08383, EC 1.1.1.-). Catalysed by retinol dehydrogenase 12: 116821488.
- Retinol <=> Retinal. Retinol + NAD+ <=> Retinal + NADH + H+ (R02124, EC 1.1.1.1, 1.1.1.105). Catalysed by S-(hydroxymethyl)glutathione dehydrogenase / alcohol dehydrogenase: 116815019; retinol dehydrogenase / 3alpha-hydroxysteroid dehydrogenase: DHRS9 (116819317); 17beta-estradiol 17-dehydrogenase / all-trans-retinol dehydrogenase (NAD+) / 3alpha(17beta)-hydroxysteroid dehydrogenase (NAD+): HSD17B6 (116827724); alcohol dehydrogenase 1/7: 116815016, 116815017, 116815018; alcohol dehydrogenase 4: 116815015; all-trans-retinol dehydrogenase (NAD+): 116834637, 116834650; dehydrogenase/reductase SDR family member 7C: DHRS7C (116822728).
- Retinol => Retinyl ester. Acyl-CoA + Retinol <=> CoA + Retinyl ester (R02366, EC 2.3.1.76). Catalysed by diacylglycerol O-acyltransferase 1: 116827482, DGAT1.
- Retinyl ester => Retinol. Retinyl palmitate + H2O <=> Retinol + Hexadecanoic acid (R02368, EC 3.1.1.-). Catalysed by patatin-like phospholipase domain-containing protein 4: PNPLA4 (116830518).
- Retinol <=> Retinyl palmitate. Palmitoyl-CoA + Retinol <=> CoA + Retinyl palmitate (R02367, EC 2.3.1.76). Catalysed by diacylglycerol O-acyltransferase 1: 116827482, DGAT1.
- Retinol => all-trans-13,14-Dihydroretinol. all-trans-13,14-Dihydroretinol + Acceptor <=> Retinol + Reduced acceptor (R07163, EC 1.3.99.23). Catalysed by all-trans-retinol 13,14-reductase: RETSAT (116820738), 116831373.
- Retinol <=> Retinal. Retinol + NADP+ <=> Retinal + NADPH + H+ (R08379, EC 1.1.1.300, 1.1.1.-). Catalysed by short-chain dehydrogenase/reductase 3: DHRS3 (116821896); retinol dehydrogenase 10: 116817384, RDH10; retinol dehydrogenase 12: 116821488.
- Retinol => Retinyl ester. Phosphatidylcholine + Retinol <=> 2-Acyl-sn-glycero-3-phosphocholine + Retinyl ester (R08387, EC 2.3.1.135). Catalysed by phosphatidylcholine-retinol O-acyltransferase: LRAT.
- Retinyl ester => 11-cis-Retinol. Retinyl ester + H2O <=> 11-cis-Retinol + Fatty acid (R08388, EC 3.1.1.64). Catalysed by retinoid isomerohydrolase / lutein isomerase: RPE65 (116819900).
- Retinol => all-trans-3,4-Didehydroretinol. Retinol + 2 Reduced adrenal ferredoxin + 2 H+ + Oxygen <=> all-trans-3,4-Didehydroretinol + 2 Oxidized adrenal ferredoxin + 2 H2O (R11952, EC 1.14.19.53). Catalysed by all-trans-retinol 3,4-desaturase: CYP27C1 (116839281).

This pathway is Retinol metabolism - Chelonoidis abingdonii (Abingdon island giant tortoise).
KEGG pathway cabi00830
Class: Metabolism > Metabolism of cofactors and vitamins
